Organism: Chenopodium quinoa
Source: MapMan bin assignment (PLAZA 5.0)

Glutamine:fructose-6-phosphate amidotransferase (2):
AUR62023098 LOC110705713

Glucosamine 6-phosphate (2):
AUR62028517 AUR62006182

Mutase (3):
- LOC110687738 (phosphoacetylglucosamine mutase-like)
- LOC110730236 (phosphoacetylglucosamine mutase-like)
- LOC110732480 (phosphoacetylglucosamine mutase-like)

Pyrophosphorylase (2):
LOC110729564, LOC110731004

MapMan bin: Carbohydrate metabolism > nucleotide sugar biosynthesis > UDP-N-acetylglucosamine biosynthesis > de novo biosynthesis
Identifier: 3.13.9.1
Parent bin: Carbohydrate metabolism > nucleotide sugar biosynthesis > UDP-N-acetylglucosamine biosynthesis
Child terms with annotated genes: Carbohydrate metabolism > nucleotide sugar biosynthesis > UDP-N-acetylglucosamine biosynthesis > de novo biosynthesis > glutamine:fructose-6-phosphate amidotransferase (2); Carbohydrate metabolism > nucleotide sugar biosynthesis > UDP-N-acetylglucosamine biosynthesis > de novo biosynthesis > glucosamine 6-phosphate N-acetyltransferase (2); Carbohydrate metabolism > nucleotide sugar biosynthesis > UDP-N-acetylglucosamine biosynthesis > de novo biosynthesis > N-acetylglucosamine-phosphate mutase (3); Carbohydrate metabolism > nucleotide sugar biosynthesis > UDP-N-acetylglucosamine biosynthesis > de novo biosynthesis > UDP-N-acetylglucosamine pyrophosphorylase (2)
